L-threonine biosynthesis in Cesiribacter andamanensis AMV16

Class: Amino-acid biosynthesis. Proteins placed by automatic annotation (unreviewed entries).

Sub-pathway: L-threonine from L-aspartate
Step 1 of 5: aspartate kinase (EC 2.7.2.4). Genes: lysC_2 (ADICEAN_01891, M7NWZ8), lysC_1 (ADICEAN_01270, M7NYZ2)
  L-aspartate + ATP = 4-phospho-L-aspartate + ADP [RHEA:23776]
Step 2 of 5: aspartate-semialdehyde dehydrogenase (EC 1.2.1.11). Genes: asd (ADICEAN_00536, M7N6Z1)
  L-aspartate 4-semialdehyde + phosphate + NADP(+) = 4-phospho-L-aspartate + NADPH + H(+) [RHEA:24284]
Step 3 of 5: homoserine dehydrogenase (EC 1.1.1.3). Genes: hom (ADICEAN_00479, M7NAW5)
  L-homoserine + NADP(+) = L-aspartate 4-semialdehyde + NADPH + H(+) [RHEA:15761]
Step 5 of 5: threonine synthase (EC 4.2.3.1). Genes: thrC (ADICEAN_04165, M7N0H1)
  O-phospho-L-homoserine + H2O = L-threonine + phosphate [RHEA:10840]
